Organism: Oryza sativa Kitaake
Source: MapMan bin assignment (PLAZA 5.0)

Phosphoglucan phosphatase (1):
OsKitaake03g007400

Phosphoglucan phosphatase (2):
OsKitaake11g005900, OsKitaake12g009600

Alpha-amylase-binding scaffold protein (1):
OsKitaake08g137400

MapMan bin: Carbohydrate metabolism > starch metabolism > degradation > dephosphorylation
Identifier: 3.2.3.2
Parent bin: Carbohydrate metabolism > starch metabolism > degradation
Child terms with annotated genes: Carbohydrate metabolism > starch metabolism > degradation > dephosphorylation > phosphoglucan phosphatase (SEX4) (1); Carbohydrate metabolism > starch metabolism > degradation > dephosphorylation > phosphoglucan phosphatase (LSF2) (2); Carbohydrate metabolism > starch metabolism > degradation > dephosphorylation > alpha-amylase-binding scaffold protein (LSF1) (1)
